One subsystem of AGORA2 Aneurinibacillus aneurinilyticus ATCC 12856, a genome-scale metabolic model of Aneurinibacillus aneurinilyticus ATCC 12856, version 2.01: 9 reactions and 14 genes.

1. N-acetylglutamate synthase, EC 2.3.1.1
   Acetyl-CoA + L-glutamate -> N-acetyl-L-glutamate(2-) + Coenzyme A + proton  (cytosol)
   Genes: g.216026.CDS.1053

2. Acetylornithine deacetylase, reversible, EC 3.5.1.14, 3.5.1.16
   N(2)-acetyl-L-ornithine + Water <-> Acetate + Ornithine  (cytosol)
   Genes: (g.216026.CDS.5025 or g.216026.CDS.5235 or g.216026.CDS.831 or g.216026.CDS.1966 or g.216026.CDS.2025) or g.216026.CDS.1509

3. L Citrulline N5 carbamoyldihydrolase
   L-citrulline + Water + 2 proton <-> Carbon dioxide + Ammonium + Ornithine  (cytosol)
   Genes: g.216026.CDS.1379

4. ornithine carbamoyltransferase, EC 2.1.3.3
   Carbamoyl phosphate + Ornithine <-> L-citrulline + proton + hydrogenphosphate  (cytosol)
   Genes: g.216026.CDS.5354

5. Ornithine Decarboxylase, EC 4.1.1.17
   proton + Ornithine -> Carbon dioxide + Putrescine  (cytosol)
   Genes: g.216026.CDS.4367

6. Spermidine Synthase, EC 2.5.1.16
   S-Adenosylmethioninamine + Putrescine -> 5-Methylthioadenosine + proton + Spermidine  (cytosol)
   Genes: g.216026.CDS.3207 or g.216026.CDS.2284

7. N-acetyl-g-glutamyl-phosphate reductase, EC 1.2.1.38
   2-acetamido-5-oxopentanoate + Nicotinamide adenine dinucleotide phosphate + hydrogenphosphate <-> N-acetyl-L-gamma-glutamyl phosphate(3-) + proton + Nicotinamide adenine dinucleotide phosphate - reduced  (cytosol)
   Genes: g.216026.CDS.5394

8. Arginase, EC 3.5.3.1
   L-arginine + Water -> Ornithine + Urea  (cytosol)
   Genes: g.216026.CDS.4775

9. L-Glutamate 5-Semialdehyde Dehydratase (Spontaneous)
   L-Glutamate 5-semialdehyde -> 1-Pyrroline-5-carboxylate + Water + proton  (cytosol)

Genes: g.216026.CDS.1053, g.216026.CDS.5025, g.216026.CDS.5235, g.216026.CDS.831, g.216026.CDS.1966, g.216026.CDS.2025, g.216026.CDS.1509, g.216026.CDS.5394, g.216026.CDS.4775, g.216026.CDS.1379, g.216026.CDS.5354, g.216026.CDS.4367, g.216026.CDS.3207, g.216026.CDS.2284

Subsystem: Urea cycle